D-Glutamine and D-glutamate metabolism in Allocoleopsis franciscana PCC 7113
Subsystem of KBase model GCF_000317515.1, a genome-scale metabolic model of Allocoleopsis franciscana PCC 7113. It holds 3 reactions and 3 genes.
The model file names no subsystems; reactions are grouped by the subsystem or pathway that their identifiers have in BiGG, VMH, KEGG or MetaCyc, so a group may be only a fragment of its pathway.

1. UDP-N-acetylmuramate:L-alanine ligase (ADP-forming), EC 6.3.2.8
   ATP + L-Alanine + UDP-MurNAc -> ADP + Phosphate + H+ + UDP-N-acetylmuramoyl-L-alanine  (cytosol)
   Genes: MIC7113_RS10135

2. UDP-N-acetylmuramoyl-L-alanine:D-glutamate ligase(ADP-forming), EC 6.3.2.9
   ATP + D-Glutamate + UDP-N-acetylmuramoyl-L-alanine -> ADP + Phosphate + H+ + UDP-N-acetylmuramoyl-L-alanyl-D-glutamate  (cytosol)
   Genes: MIC7113_RS18935

3. glutamate racemase, EC 5.1.1.3
   L-Glutamate <-> D-Glutamate  (cytosol)
   Genes: MIC7113_RS07920